One subsystem of EMBL GEMs Actinomyces hordeovulneris DSM 20732, a genome-scale metabolic model of Actinomyces hordeovulneris DSM 20732: 5 reactions and 2 genes.
The model file names no subsystems; reactions are grouped by the subsystem or pathway that their identifiers have in BiGG, VMH, KEGG or MetaCyc, so a group may be only a fragment of its pathway.

- Farnesyl diphosphate + 7 Isopentenyl diphosphate → 7 Diphosphate + (E,E,E,E,E,E,E,Z,Z) Decaprenyl diphosphate in the cytosol. DCPDPS, no gene assigned.
- Isopentenyl diphosphate + (E,E,E,E,E,E,E,Z,Z) Decaprenyl diphosphate → Diphosphate + Undecaprenyl diphosphate in the cytosol. UDPDPS2, encoded by WP_084542598.1.
- Farnesyl diphosphate + 7 Isopentenyl diphosphate → 7 Diphosphate + All trans Decaprenyl diphosphate in the cytosol. Decaprenyl synthase (EC 2.5.1.91), no gene assigned.
- Isopentenyl diphosphate + All trans Decaprenyl diphosphate → Diphosphate + Undecaprenyl diphosphate in the cytosol. Undecaprenyl-diphosphate synthase, encoded by WP_084542598.1.
- 2-C-methyl-D-erythritol 2,4-cyclodiphosphate + H+ → 1-hydroxy-2-methyl-2-(E)-butenyl 4-diphosphate + H2O in the cytosol. 2C-methyl-D-erythritol 2,4 cyclodiphosphate dehydratase, encoded by WP_073823695.1.

Genes: WP_073823695.1, WP_084542598.1

Subsystem: Polyprenyl Metabolism